Organism: Carnobacterium maltaromaticum LMA28, genome GCF_000317975.2 (Bacilli); 3 of 11 orthologous groups of one pathway present.

- ThiD, Hydroxymethylpyrimidine/phosphomethylpyrimidine kinase (COG0351; EC 2.7.1.49;EC 2.7.4.7): BN424_RS02530 (WP_015075512.1, 274 aa)
- ThiI, Adenylyl- and sulfurtransferase ThiI (COG0301; EC 2.8.1.4): BN424_RS05940 (WP_015076073.1, 405 aa)
- ThiN, Thiamine pyrophosphokinase (COG1564; EC 2.7.6.2): BN424_RS06805 (WP_015076204.1, 216 aa)
Not found in this genome: ThiC (COG0422), ThiS (COG2104), ThiE (COG0352), ThiG (COG2022), ThiH (COG1060), ThiL (COG0611), ThiM (COG2145), ThiR (COG1992)

Pathway or system: Thiamine biosynthesis.
